One subsystem of AGORA2 Pseudomonas oleovorans MOIL14HWK12, a genome-scale metabolic model of Pseudomonas oleovorans MOIL14HWK12, version 2.01: 7 reactions and 8 genes.
Reactions are grouped by the subsystem they have in other AGORA2 strains.

- L-arabinose + NAD+ ⇌ L-Arabinono-1,4-lactone + H+ + NADH in the cytoplasm. L-Arabinose:NAD+ 1-oxidoreductase (EC 1.1.1.46), encoded by g.206609.CDS.2173 or g.206609.CDS.2173.
- L-Arabinono-1,4-lactone + H2O ⇌ L-Arabinonate + H+ in the cytoplasm. L-Arabinono-1,4-lactone lactonohydrolase (EC 3.1.1.15), encoded by g.206609.CDS.531.
- L-Arabinonate ⇌ 2-Dehydro-3-deoxy-L-pentonate + H2O in the cytoplasm. L-Arabinonate hydro-lyase (EC 4.2.1.25), encoded by g.206609.CDS.543.
- D-Galactarate → 5-Dehydro-4-deoxy-D-glucarate + H2O in the cytoplasm. galactarate dehydratase (EC 4.2.1.42), encoded by g.206609.CDS.2233 or g.206609.CDS.437.
- 5-Dehydro-4-deoxy-D-glucarate + H+ → 2,5-Dioxopentanoate + CO2 + H2O in the cytoplasm. 5-Dehydro-4-deoxy-D-glucarate hydro-lyase (decarboxylating), irreversible, encoded by g.206609.CDS.2692.
- D-glucarate(2-) → 5-Dehydro-4-deoxy-D-glucarate + H2O in the cytoplasm. glucarate dehydratase (EC 4.2.1.40), encoded by g.206609.CDS.1542 or g.206609.CDS.4242.
- D-glucarate(2-) → 2-Dehydro-3-deoxy-D-glucarate + H2O in the cytoplasm. D-glucarate hydro-lyase (EC 4.2.1.40), encoded by g.206609.CDS.1542 or g.206609.CDS.4242.

Subsystem: Ascorbate and aldarate metabolism